Organism: Vibrio caribbeanicus ATCC BAA-2122. Proteins placed by automatic annotation (unreviewed entries).

Sub-pathway: phosphatidylglycerol from CDP-diacylglycerol
Step 2 of 2: phosphatidylglycerophosphatase (EC 3.1.3.27). Genes: VIBC2010_14424 (E3BLK4)
  a 1,2-diacyl-sn-glycero-3-phospho-(1'-sn-glycero-3'-phosphate) + H2O = a 1,2-diacyl-sn-glycero-3-phospho-(1'-sn-glycerol) + phosphate [RHEA:33751]

Pathway: phosphatidylglycerol biosynthesis (phospholipid metabolism) in Vibrio caribbeanicus ATCC BAA-2122.
